Organism: Saccharibacillus brassicae. Proteins placed by automatic annotation (unreviewed entries).

Sub-pathway: CTP from cytidine
Step 1 of 3: uridine/cytidine kinase (EC 2.7.1.48). Genes: udk (FFV09_09600, A0A4Y6UTR6)
  cytidine + ATP = CMP + ADP + H(+) [RHEA:24674]
  uridine + ATP = UMP + ADP + H(+) [RHEA:16825]

Pathway: CTP biosynthesis via salvage pathway (pyrimidine metabolism) in Saccharibacillus brassicae.
